One subsystem of AGORA2 Coprococcus comes ERR1022476, a genome-scale metabolic model of Coprococcus comes ERR1022476, version 2.01: 5 reactions and 10 genes.

- D-Fructose 1-phosphate <-> Dihydroxyacetone phosphate + D-Glyceraldehyde in the cytosol. D-Fructose 1-Phosphate D-Glyceraldehyde-3-Phosphate-Lyase (EC 4.1.2.13), encoded by ERR1022476.contigs.RAST.CDS.1184 or ERR1022476.contigs.RAST.CDS.2649. Rhea 30854; KEGG R02568; MetaNetX MNXR99460.
- ATP + D-Fructose -> ADP + D-Fructose 6-phosphate + H+ in the cytosol. Hexokinase (D-Fructose:ATP) (EC 2.7.1.1, 2.7.1.4), encoded by ERR1022476.contigs.RAST.CDS.2026 or ERR1022476.contigs.RAST.CDS.1367 or ERR1022476.contigs.RAST.CDS.3145 or ERR1022476.contigs.RAST.CDS.1822. KEGG R00867; MetaNetX MNXR100614.
- D-Fructose 6-phosphate + phosphate -> Acetyl phosphate + D-Erythrose 4-phosphate + H2O in the cytosol. D-Fructose-6-phosphate D-erythrose-4-phosphate-lyase (EC 4.1.2.22), encoded by ERR1022476.contigs.RAST.CDS.1474. MetaNetX MNXR84793.
- H2O + mannotriose (beta-1,4) <-> D-Galactose + Melibiose in the cytosol. Alpha-galactosidase (EC 3.2.1.22), encoded by ERR1022476.contigs.RAST.CDS.2849 or ERR1022476.contigs.RAST.CDS.2523. MetaNetX MNXR79744.
- D-Mannose 1-phosphate <-> D-Mannose 6-phosphate in the cytosol. Phosphomannomutase (EC 5.4.2.8), encoded by ERR1022476.contigs.RAST.CDS.1763. Rhea 11143; KEGG R01818; MetaNetX MNXR101729.

Subsystem: Fructose and mannose metabolism